Peptidoglycan biosynthesis in Dictyostelium purpureum

Class: Cell wall biogenesis. Proteins placed by automatic annotation (unreviewed entries).

Other members. Genes: DICPUDRAFT_157221 (F0ZYL0)
